RNA processing > pre-mRNA splicing > spliceosome-associated non-snRNP factor activities > splicing factor (SR30/34)
Utricularia gibba, MapMan bin assignment (PLAZA 5.0)

Identifier: 16.2.6.1
Parent bin: RNA processing > pre-mRNA splicing > spliceosome-associated non-snRNP factor activities

Genes assigned to this bin (3):
- unitig_21.g20283
- unitig_736.g22894
- unitig_744.g24489
